Organism: Cercospora berteroae. Proteins placed by automatic annotation (unreviewed entries).

Sub-pathway: (S)-dihydroorotate from bicarbonate
Step 2 of 3: aspartate carbamoyltransferase (EC 2.1.3.2); carbamoyl-phosphate synthase (glutamine-hydrolyzing) (EC 6.3.5.5); carbamoyl-phosphate synthase (ammonia) (EC 6.3.4.16); glutaminase (EC 3.5.1.2). Genes: CBER1_02260 (A0A2S6CAZ7)
  carbamoyl phosphate + L-aspartate = N-carbamoyl-L-aspartate + phosphate + H(+) [RHEA:20013]
  hydrogencarbonate + L-glutamine + 2 ATP + H2O = carbamoyl phosphate + L-glutamate + 2 ADP + phosphate + 2 H(+) [RHEA:18633]
  hydrogencarbonate + NH4(+) + 2 ATP = carbamoyl phosphate + 2 ADP + phosphate + 2 H(+) [RHEA:18029]
  L-glutamine + H2O = L-glutamate + NH4(+) [RHEA:15889]

Sub-pathway: orotate from (S)-dihydroorotate (quinone route)
Step 1 of 1: dihydroorotate dehydrogenase (quinone) (EC 1.3.5.2). Genes: CBER1_02177 (A0A2S6BQ90)
  (S)-dihydroorotate + a quinone = orotate + a quinol [RHEA:30187]

Sub-pathway: UMP from orotate
Step 1 of 2: orotate phosphoribosyltransferase (EC 2.4.2.10). Genes: CBER1_04805 (A0A2S6CCY7)
  orotidine 5'-phosphate + diphosphate = orotate + 5-phospho-alpha-D-ribose 1-diphosphate [RHEA:10380]
Step 2 of 2: orotidine-5'-phosphate decarboxylase (EC 4.1.1.23). Genes: CBER1_02832 (A0A2S6CBV9)
  orotidine 5'-phosphate + H(+) = UMP + CO2 [RHEA:11596]

Not placed at a step:
Other members. Genes: CBER1_04154 (A0A2S6CN50)

Pathway: UMP biosynthesis via de novo pathway (pyrimidine metabolism) in Cercospora berteroae.
